A KEGG organism pathway
Organism: Arthrobacter alpinus A3 (Prokaryotes > Bacteria > Actinomycetota > Arthrobacter)
Projected from a reference pathway through KEGG orthologs, so not all of it need apply to this organism.

[Reaction sequence 1 (genes listed for only part of it)]
Step 1: Acetyl-CoA <=> Malonyl-CoA. ATP + Acetyl-CoA + HCO3- <=> ADP + Orthophosphate + Malonyl-CoA (R00742, EC 6.4.1.2). Catalysed by acetyl-CoA/propionyl-CoA/long-chain acyl-CoA carboxylase, biotin carboxylase, biotin carboxyl carrier protein: MB46_01820, MB46_02790.
Step 2: Malonyl-CoA => Malonyl-[acyl-carrier protein]. Malonyl-CoA + Acyl-carrier protein <=> CoA + Malonyl-[acyl-carrier protein] (R01626, EC 2.3.1.39). Catalysed by [acyl-carrier-protein] S-malonyltransferase: MB46_09475.
Step 3: From the substrate of step 1: Acetyl-CoA => Acetyl-[acyl-carrier protein]. Reaction R01624. No gene is listed for this step.
Step 4: Acetyl-[acyl-carrier protein] + Malonyl-[acyl-carrier protein] => Acetoacetyl-[acp]. Acetyl-[acyl-carrier protein] + Malonyl-[acyl-carrier protein] <=> Acetoacetyl-[acp] + CO2 + Acyl-carrier protein (R04355, EC 2.3.1.179). Catalysed by 3-oxoacyl-[acyl-carrier-protein] synthase II: MB46_09490.
  Alternative to steps 3-4: Acetyl-CoA + Malonyl-[acyl-carrier protein] => Acetoacetyl-[acp]. Acetyl-CoA + Malonyl-[acyl-carrier protein] <=> Acetoacetyl-[acp] + CoA + CO2 (R10707, EC 2.3.1.180). Catalysed by 3-oxoacyl-[acyl-carrier-protein] synthase III: MB46_09480, MB46_19170, MB46_19970.

[Further reactions]
  Acetoacetyl-[acp] <=> (3R)-3-Hydroxybutanoyl-[acyl-carrier protein]. (3R)-3-Hydroxybutanoyl-[acyl-carrier protein] + NADP+ <=> Acetoacetyl-[acp] + NADPH + H+ (R04533, EC 1.1.1.100). Catalysed by 3-oxoacyl-[acyl-carrier protein] reductase: MB46_05215, MB46_05320, MB46_09855, MB46_13865.
  Butyryl-[acp] + Malonyl-[acyl-carrier protein] => 3-Oxohexanoyl-[acp]. Butyryl-[acp] + Malonyl-[acyl-carrier protein] <=> 3-Oxohexanoyl-[acp] + CO2 + Acyl-carrier protein (R04952, EC 2.3.1.179). Catalysed by 3-oxoacyl-[acyl-carrier-protein] synthase II: MB46_09490.
  3-Oxohexanoyl-[acp] <=> (3R)-3-Hydroxyhexanoyl-[acyl-carrier protein]. (3R)-3-Hydroxyhexanoyl-[acyl-carrier protein] + NADP+ <=> 3-Oxohexanoyl-[acp] + NADPH + H+ (R04953, EC 1.1.1.100). Catalysed by 3-oxoacyl-[acyl-carrier protein] reductase: MB46_05215, MB46_05320, MB46_09855, MB46_13865.
  Hexanoyl-[acp] + Malonyl-[acyl-carrier protein] => 3-Oxooctanoyl-[acp]. Hexanoyl-[acp] + Malonyl-[acyl-carrier protein] <=> 3-Oxooctanoyl-[acp] + CO2 + Acyl-carrier protein (R04957, EC 2.3.1.179). Catalysed by 3-oxoacyl-[acyl-carrier-protein] synthase II: MB46_09490.
  3-Oxooctanoyl-[acp] <=> (3R)-3-Hydroxyoctanoyl-[acyl-carrier protein]. (3R)-3-Hydroxyoctanoyl-[acyl-carrier protein] + NADP+ <=> 3-Oxooctanoyl-[acp] + NADPH + H+ (R04536, EC 1.1.1.100). Catalysed by 3-oxoacyl-[acyl-carrier protein] reductase: MB46_05215, MB46_05320, MB46_09855, MB46_13865.
  Octanoyl-[acp] + Malonyl-[acyl-carrier protein] => 3-Oxodecanoyl-[acp]. Octanoyl-[acp] + Malonyl-[acyl-carrier protein] <=> 3-Oxodecanoyl-[acp] + CO2 + Acyl-carrier protein (R04960, EC 2.3.1.179). Catalysed by 3-oxoacyl-[acyl-carrier-protein] synthase II: MB46_09490.
  3-Oxodecanoyl-[acp] <=> (3R)-3-Hydroxydecanoyl-[acyl-carrier protein]. (3R)-3-Hydroxydecanoyl-[acyl-carrier protein] + NADP+ <=> 3-Oxodecanoyl-[acp] + NADPH (R04534, EC 1.1.1.100). Catalysed by 3-oxoacyl-[acyl-carrier protein] reductase: MB46_05215, MB46_05320, MB46_09855, MB46_13865.
  Decanoyl-[acp] + Malonyl-[acyl-carrier protein] => 3-Oxododecanoyl-[acp]. Decanoyl-[acp] + Malonyl-[acyl-carrier protein] <=> 3-Oxododecanoyl-[acp] + CO2 + Acyl-carrier protein (R04963, EC 2.3.1.179). Catalysed by 3-oxoacyl-[acyl-carrier-protein] synthase II: MB46_09490.
  3-Oxododecanoyl-[acp] <=> (3R)-3-Hydroxydodecanoyl-[acyl-carrier protein]. (3R)-3-Hydroxydodecanoyl-[acyl-carrier protein] + NADP+ <=> 3-Oxododecanoyl-[acp] + NADPH + H+ (R04964, EC 1.1.1.100). Catalysed by 3-oxoacyl-[acyl-carrier protein] reductase: MB46_05215, MB46_05320, MB46_09855, MB46_13865.
  Dodecanoyl-[acyl-carrier protein] + Malonyl-[acyl-carrier protein] => 3-Oxotetradecanoyl-[acp]. Dodecanoyl-[acyl-carrier protein] + Malonyl-[acyl-carrier protein] <=> 3-Oxotetradecanoyl-[acp] + CO2 + Acyl-carrier protein (R04726, EC 2.3.1.179). Catalysed by 3-oxoacyl-[acyl-carrier-protein] synthase II: MB46_09490.
  3-Oxotetradecanoyl-[acp] <=> (3R)-3-Hydroxytetradecanoyl-[acyl-carrier protein]. (3R)-3-Hydroxytetradecanoyl-[acyl-carrier protein] + NADP+ <=> 3-Oxotetradecanoyl-[acp] + NADPH + H+ (R04566, EC 1.1.1.100). Catalysed by 3-oxoacyl-[acyl-carrier protein] reductase: MB46_05215, MB46_05320, MB46_09855, MB46_13865.
  Tetradecanoyl-[acp] + Malonyl-[acyl-carrier protein] => 3-Oxohexadecanoyl-[acp]. Tetradecanoyl-[acp] + Malonyl-[acyl-carrier protein] <=> 3-Oxohexadecanoyl-[acp] + CO2 + Acyl-carrier protein (R04968, EC 2.3.1.179). Catalysed by 3-oxoacyl-[acyl-carrier-protein] synthase II: MB46_09490.
  3-Oxohexadecanoyl-[acp] <=> (3R)-3-Hydroxypalmitoyl-[acyl-carrier protein]. (3R)-3-Hydroxypalmitoyl-[acyl-carrier protein] + NADP+ <=> 3-Oxohexadecanoyl-[acp] + NADPH + H+ (R04543, EC 1.1.1.100). Catalysed by 3-oxoacyl-[acyl-carrier protein] reductase: MB46_05215, MB46_05320, MB46_09855, MB46_13865.
  Hexadecanoic acid => Palmitoyl-CoA. ATP + Hexadecanoic acid + CoA <=> AMP + Palmitoyl-CoA + Diphosphate (R01280, EC 6.2.1.3). Catalysed by long-chain-fatty-acid---CoA ligase: MB46_04900, MB46_08350, MB46_04040.
  Acyl-[acyl-carrier protein] + Malonyl-[acyl-carrier protein] => 3-Oxoacyl-[acyl-carrier protein]. Acyl-[acyl-carrier protein] + Malonyl-[acyl-carrier protein] <=> 3-Oxoacyl-[acyl-carrier protein] + CO2 + Acyl-carrier protein (R02768, EC 2.3.1.179). Catalysed by 3-oxoacyl-[acyl-carrier-protein] synthase II: MB46_09490.
  3-Oxoacyl-[acyl-carrier protein] <=> (3R)-3-Hydroxyacyl-[acyl-carrier protein]. (3R)-3-Hydroxyacyl-[acyl-carrier protein] + NADP+ <=> 3-Oxoacyl-[acyl-carrier protein] + NADPH + H+ (R02767, EC 1.1.1.100). Catalysed by 3-oxoacyl-[acyl-carrier protein] reductase: MB46_05215, MB46_05320, MB46_09855, MB46_13865.
  Hexadecanoyl-[acp] + Malonyl-[acyl-carrier protein] => 3-Oxostearoyl-[acp]. Hexadecanoyl-[acp] + Malonyl-[acyl-carrier protein] <=> 3-Oxostearoyl-[acp] + Acyl-carrier protein + CO2 (R07762, EC 2.3.1.179). Catalysed by 3-oxoacyl-[acyl-carrier-protein] synthase II: MB46_09490.
  3-Oxostearoyl-[acp] <=> (3R)-3-Hydroxyoctadecanoyl-[acyl-carrier protein]. 3-Oxostearoyl-[acp] + NADPH + H+ <=> (3R)-3-Hydroxyoctadecanoyl-[acyl-carrier protein] + NADP+ (R07763, EC 1.1.1.100). Catalysed by 3-oxoacyl-[acyl-carrier protein] reductase: MB46_05215, MB46_05320, MB46_09855, MB46_13865.
  Long-chain fatty acid => Long-chain acyl-CoA. ATP + Long-chain fatty acid + CoA <=> AMP + Diphosphate + Long-chain acyl-CoA (R00390, EC 6.2.1.3). Catalysed by long-chain-fatty-acid---CoA ligase: MB46_04900, MB46_08350, MB46_04040.

[Other genes on the map]
  MB46_09485: acyl carrier protein [K02078]
  MB46_19175: hypothetical protein [K02078]
  MB46_19975: hypothetical protein [K02078]

Name of this pathway: Fatty acid biosynthesis - Arthrobacter alpinus A3
KEGG pathway arw00061
Class: Metabolism > Lipid metabolism

[Modules complete in this genome]
  beta-Oxidation, acyl-CoA synthesis (M00086)
